MapMan bin: Cell wall organisation > hemicellulose > heteromannan > biosynthesis > mannan biosynthesis accessory protein
Species: Utricularia gibba
Database: MapMan bin assignment (PLAZA 5.0)
Identifier: 21.2.3.1.2
Parent bin: Cell wall organisation > hemicellulose > heteromannan > biosynthesis

Genes assigned to this bin (3):
- unitig_32.g11003
- unitig_899.g15191
- unitig_748.g8055
